Organism: Paremcibacter congregatus. Proteins placed by automatic annotation (unreviewed entries).

Member: glucosamine-1-phosphate N-acetyltransferase (EC 2.3.1.157); UDP-N-acetylglucosamine diphosphorylase (EC 2.7.7.23). Genes: glmU (CRD36_05215, A0A2G4YY25)
  alpha-D-glucosamine 1-phosphate + acetyl-CoA = N-acetyl-alpha-D-glucosamine 1-phosphate + CoA + H(+) [RHEA:13725]
  N-acetyl-alpha-D-glucosamine 1-phosphate + UTP + H(+) = UDP-N-acetyl-alpha-D-glucosamine + diphosphate [RHEA:13509]

Pathway: LPS lipid A biosynthesis (bacterial outer membrane biogenesis) in Paremcibacter congregatus.
